# Multi-process regulation > phosphatidylinositol and inositol phosphate system > biosynthesis > phosphatidylinositol synthase (PIS)

Organism: Davidia involucrata
Source: MapMan bin assignment (PLAZA 5.0)

Genes assigned to this bin (2):
- Dinv43046
- Dinv41938

Identifier: 27.5.1.1
Parent bin: Multi-process regulation > phosphatidylinositol and inositol phosphate system > biosynthesis
